L-threonine biosynthesis in Saccharomonospora glauca K62

Class: Amino-acid biosynthesis. Proteins placed by automatic annotation (unreviewed entries).

Sub-pathway: L-threonine from L-aspartate
Step 1 of 5: aspartate kinase (EC 2.7.2.4). Genes: SacglDRAFT_04030 (I1D7E6)
  L-aspartate + ATP = 4-phospho-L-aspartate + ADP [RHEA:23776]
Step 2 of 5: aspartate-semialdehyde dehydrogenase (EC 1.2.1.11). Genes: asd (SacglDRAFT_04029, I1D7E5)
  L-aspartate 4-semialdehyde + phosphate + NADP(+) = 4-phospho-L-aspartate + NADPH + H(+) [RHEA:24284]
Step 3 of 5: homoserine dehydrogenase (EC 1.1.1.3). Genes: SacglDRAFT_03366 (I1D5K3)
  L-homoserine + NAD(+) = L-aspartate 4-semialdehyde + NADH + H(+) [RHEA:15757]
  L-homoserine + NADP(+) = L-aspartate 4-semialdehyde + NADPH + H(+) [RHEA:15761]
Step 4 of 5: homoserine kinase (EC 2.7.1.39). Genes: thrB (SacglDRAFT_03364, I1D5K1)
  L-homoserine + ATP = O-phospho-L-homoserine + ADP + H(+) [RHEA:13985]
Step 5 of 5: threonine synthase (EC 4.2.3.1). Genes: SacglDRAFT_03365 (I1D5K2)
  O-phospho-L-homoserine + H2O = L-threonine + phosphate [RHEA:10840]
